# map04900 - Microplitis demolitor
KEGG pathway mdl04900
Organism: Microplitis demolitor (Eukaryotes > Animals > Insects > Hymenoptera)
The steps and any description are KEGG's general ones. This genome's genes are matched to them by orthology.

Genes:
* Sptr (103576462): sepiapterin reductase [K00072; EC 1.1.1.153]
* Dhpr (103580863): dihydropteridine reductase [K00357; EC 1.5.1.34]
* ple (103574339): tyrosine 3-monooxygenase isoform X1 [K00501; EC 1.14.16.2]
* Pi3K92E (103576066): phosphatidylinositol 4,5-bisphosphate 3-kinase catalytic subunit delta isoform [K00922; EC 2.7.1.153]
* 103571606: uncharacterized protein LOC103571606 [K01052; EC 3.1.1.13]
* 103571714: lipase 3 [K01052; EC 3.1.1.13]
* 103571863: lipase 1 [K01052; EC 3.1.1.13]
* 103577201: neuroendocrine convertase 1-like [K01359; EC 3.4.21.93]
* Pu (106693479): GTP cyclohydrolase 1 isoform X1 [K01495; EC 3.5.4.16]
* Ddc (103570951): aromatic-L-amino-acid decarboxylase [K01593; EC 4.1.1.28, 4.1.1.105]
* 103575474: aromatic-L-amino-acid decarboxylase [K01593; EC 4.1.1.28, 4.1.1.105]
* 103575498: aromatic-L-amino-acid decarboxylase-like [K01593; EC 4.1.1.28, 4.1.1.105]
* purple (103579182): 6-pyruvoyl tetrahydrobiopterin synthase [K01737; EC 4.2.3.12, 4.1.2.50]
* Pi3K21B (103580680): uncharacterized protein LOC103580680 isoform X1 [K02649]
* 103568284: glycogen synthase kinase-3 beta isoform X4 [K03083; EC 2.7.11.26]
* 103569981: major heat shock 70 kDa protein Ab-like [K03283]
* 103570478: heat shock protein 68-like [K03283]
* 103572015: heat shock protein 68-like [K03283]
* Hsc70-4 (103573832): heat shock 70 kDa protein cognate 4 [K03283]
* 103580508: major heat shock 70 kDa protein Ab-like [K03283]
* Hsp90 (103572801): heat shock protein 83 [K04079]
* 103574156: heat shock protein 83 [K04079]
* Dop2R (103578787): dopamine D2-like receptor [K04145]
* 103579347: tachykinin-like peptides receptor 99D isoform X1 [K04224]
* 103579482: tachykinin-like peptides receptor 86C [K04224]
* 106694193: tachykinin-like peptides receptor 86C [K04224]
* ETHR (103574907): growth hormone secretagogue receptor type 1 [K04284]
* Ggamma1 (103570474): guanine nucleotide-binding protein subunit gamma-1 [K04347]
* Dsor1 (103575004): dual specificity mitogen-activated protein kinase kinase dSOR1 [K04368; EC 2.7.12.2]
* rl (103578018): mitogen-activated protein kinase 1 [K04371; EC 2.7.11.24]
* crc (103572891): activating transcription factor of chaperone isoform X1 [K04374]
* hop (103579492): tyrosine-protein kinase hopscotch [K04447; EC 2.7.10.2]
* Jra (103568136): transcription factor AP-1 [K04448]
* Akt (103579801): RAC-gamma serine/threonine-protein kinase isoform X2 [K04456; EC 2.7.11.1]
* 103569654: CREB-binding protein [K04498; EC 2.3.1.48]
* Med (103571057): mothers against decapentaplegic homolog 4 isoform X1 [K04501]
* Galphao (103569719): guanine nucleotide-binding protein G(o) subunit alpha [K04534]
* Gbeta13F (103578498): guanine nucleotide-binding protein G(I)/G(S)/G(T) subunit beta-1 [K04536]
* Gbeta5 (103579624): guanine nucleotide-binding protein subunit beta-5 [K04539]
* Ggamma30A (103575077): guanine nucleotide-binding protein subunit gamma-e [K04547]
* Dh44-R1 (103568467): diuretic hormone receptor isoform X1 [K04578]
* Galphai (103568821): guanine nucleotide-binding protein G(i) subunit alpha [K04630]
* 106693468: guanine nucleotide-binding protein G(i) subunit alpha-like [K04630]
* Galphas (103572952): guanine nucleotide-binding protein G(s) subunit alpha [K04632]
* Galphaq (103579695): guanine nucleotide-binding protein G(q) subunit alpha [K04634]
* Smr (103580284): uncharacterized protein LOC103580284 isoform X1 [K04650]
* sax (103569186): activin receptor type-1 [K04675; EC 2.7.11.30]
* Ca-alpha1D (103575476): muscle calcium channel subunit alpha-1 isoform X1 [K04851]
* slo (103575149): calcium-activated potassium channel slowpoke [K04936]
* 103570845: short transient receptor potential channel 4-like [K04967]
* Trpgamma (103573089): transient receptor potential-gamma protein isoform X1 [K04967]
* trp (103580341): transient receptor potential protein [K04967]
* Rdl (103572802): gamma-aminobutyric acid receptor subunit beta isoform X1 [K05181]
* GluRIB (103572803): glutamate receptor 1 [K05199]
* Nmdar1 (103580278): glutamate [NMDA] receptor subunit 1 isoform X1 [K05208]
* 103572706: uncharacterized protein LOC103572706 [K05213]
* 103578353: neurophysin 1 [K05242]
* 103574835: 1-phosphatidylinositol 4,5-bisphosphate phosphodiesterase [K05858; EC 3.1.4.11]
* 103578753: 1-phosphatidylinositol 4,5-bisphosphate phosphodiesterase isoform X1 [K05858; EC 3.1.4.11]
* Plc21C (103579025): 1-phosphatidylinositol 4,5-bisphosphate phosphodiesterase classes I and II [K05858; EC 3.1.4.11]
* CrebB (103571628): cyclic AMP-responsive element-binding protein 1 isoform X1 [K05870]
* HDAC1 (103576364): histone deacetylase Rpd3 isoform X1 [K06067; EC 3.5.1.98]
* Hsl (103568258): hormone-sensitive lipase [K07188; EC 3.1.1.79]
* SREBP (103571799): sterol regulatory element-binding protein 1 [K07197]
* Tor (103576490): serine/threonine-protein kinase mTOR [K07203; EC 2.7.11.1]
* 103568819: tubulin beta chain-like isoform X1 [K07375]
* 103568978: tubulin beta chain [K07375]
* 103572292: tubulin beta-1 chain [K07375]
* 103572302: tubulin beta chain [K07375]
* 103572311: tubulin beta chain-like [K07375]
* Adcy2 (103577402): adenylate cyclase type 2 [K08042; EC 4.6.1.1]
* Ac3 (103570576): adenylate cyclase type 3 isoform X1 [K08043; EC 4.6.1.1]
* 103580107: adenylate cyclase type 6 [K08045; EC 4.6.1.1]
* Adcy8 (103569316): adenylate cyclase type 8 [K08048; EC 4.6.1.1]
* Ac13E (103571696): adenylate cyclase type 9 [K08049; EC 4.6.1.1]
* 103575271: monocarboxylate transporter 10 [K08187]
* Hr38 (103568310): nuclear receptor subfamily 4 group [K08558]
* 103580709: uncharacterized protein LOC103580709 [K09048]
* 103569032: uncharacterized protein LOC103569032 [K09183]
* 103571804: uncharacterized protein LOC103571804 [K09203]
* 103574513: homeobox protein Nkx-2.4-like [K09342]
* Lim3 (103575499): LIM/homeobox protein Lhx3 [K09374]
* 103573378: forkhead box protein A2-A-like isoform X1 [K09405]
* CycD (103571676): G1/S-specific cyclin-D2 [K10151]
* Stat92E (103580774): signal transducer and activator of transcription 5B [K11224]
* 103576844: nuclear receptor coactivator 2 isoform X1 [K11255]
* 103568521: dual oxidase isoform X1 [K13411; EC 1.6.3.1, 1.11.1.-]
* Duox (103578043): dual oxidase [K13411; EC 1.6.3.1, 1.11.1.-]
* put (103570549): activin receptor type-2B [K13596; EC 2.7.11.30]
* 103572499: sensory neuron membrane protein 2-like [K13885]
* 103579029: protein croquemort isoform X2 [K13885]
* MED1 (103570126): mediator of RNA polymerase II transcription subunit 1 [K15144]
* MED14 (103575885): mediator of RNA polymerase II transcription subunit 14 [K15156]
* chico (103578429): serine-rich adhesin for platelets [K16172]
* 103569035: transcriptional regulatory protein GAT1 isoform X1 [K17894]
* 103571261: GATA-binding factor 3-like isoform X1 [K17894]
* Actbeta (103570113): inhibin beta chain [K22687]
* Smox (103579049): mothers against decapentaplegic homolog 3 [K23605]
